MapMan bin: signalling > receptor kinases > extensin;protein > postranslational modification > kinase > receptor like cytoplasmatic kinase IX;protein > postranslational modification
Species: Chlamydomonas reinhardtii
Database: MapMan bin assignment (MapMan 3, JGI v5.5)
Parent bin: signalling > receptor kinases > extensin;protein > postranslational modification > kinase > receptor like cytoplasmatic kinase IX;protein
Child terms with annotated genes: signalling > receptor kinases > extensin;protein > postranslational modification > kinase > receptor like cytoplasmatic kinase IX;protein > postranslational modification > kinase (1)

signalling > receptor kinases > extensin;protein > postranslational modification > kinase > receptor like cytoplasmatic kinase IX;protein > postranslational modification > kinase (1):
CHLRE_12g517600v5
